Lipoprotein biosynthesis (diacylglyceryl transfer) in Senegalimassilia faecalis

Class: Protein modification. Proteins placed by automatic annotation (unreviewed entries).

Member: phosphatidylglycerol--prolipoprotein diacylglyceryl transferase (EC 2.5.1.145). Genes: lgt (ET524_02640, A0A4Q2JZI3)
  L-cysteinyl-[prolipoprotein] + a 1,2-diacyl-sn-glycero-3-phospho-(1'-sn-glycerol) = an S-1,2-diacyl-sn-glyceryl-L-cysteinyl-[prolipoprotein] + sn-glycerol 1-phosphate + H(+) [RHEA:56712]
